# LOC103334510 targets

Organism: Prunus mume
Source: PlantRegMap
Method: promoter scan with the factor's binding motif, no further support

Genes with the motif in their promoter (214):
LOC103318734, LOC103318774, LOC103318933, LOC103318942, LOC103319023, LOC103320224, LOC103320351, LOC103320527, LOC103320603, LOC103320658, LOC103320667, LOC103320706, LOC103320774, LOC103320787, LOC103320980, LOC103321298, LOC103321299, LOC103321329, LOC103321478, LOC103321524, LOC103322009, LOC103322243, LOC103322529, LOC103322650, LOC103322675,
LOC103322930, LOC103322934, LOC103323037, LOC103323216, LOC103323217, LOC103323269, LOC103323289, LOC103323639, LOC103324163, LOC103324179, LOC103324188, LOC103324230, LOC103324279, LOC103324386, LOC103324533, LOC103324645, LOC103324708, LOC103324766, LOC103324838, LOC103324866, LOC103324884, LOC103324885, LOC103324943, LOC103325040, LOC103325066,
LOC103325085, LOC103325161, LOC103325250, LOC103326100, LOC103326317, LOC103326366, LOC103326540, LOC103326606, LOC103326618, LOC103326920, LOC103326983, LOC103327178, LOC103327395, LOC103327485, LOC103327524, LOC103327667, LOC103327849, LOC103328005, LOC103328555, LOC103328617, LOC103328689, LOC103329020, LOC103329450, LOC103329800, LOC103329817,
LOC103329852, LOC103329939, LOC103329949, LOC103330016, LOC103330020, LOC103330043, LOC103330090, LOC103330112, LOC103330173, LOC103330251, LOC103330259, LOC103330360, LOC103330410, LOC103330411, LOC103330791, LOC103330849, LOC103330852, LOC103331378, LOC103331524, LOC103331581, LOC103331613, LOC103331857, LOC103332042, LOC103332085, LOC103332093,
LOC103332487, LOC103332647, LOC103332801, LOC103332977, LOC103333343, LOC103333539, LOC103333540, LOC103333657, LOC103333664, LOC103333766, LOC103333927, LOC103333949, LOC103334094, LOC103334116, LOC103334131, LOC103334132, LOC103334177, LOC103334204, LOC103334688, LOC103334982, LOC103335216, LOC103335242, LOC103335488, LOC103335805, LOC103336033,
LOC103336114, LOC103336148, LOC103336328, LOC103336385, LOC103336386, LOC103336647, LOC103336697, LOC103336820, LOC103336888, LOC103337156, LOC103337282, LOC103337452, LOC103337751, LOC103338012, LOC103338036, LOC103338169, LOC103338525, LOC103338584, LOC103338662, LOC103338696, LOC103338774, LOC103338958, LOC103339061, LOC103339167, LOC103339379,
LOC103339561, LOC103339817, LOC103340176, LOC103340303, LOC103340500, LOC103340564, LOC103340637, LOC103340762, LOC103340823, LOC103341015, LOC103341016, LOC103341142, LOC103341187, LOC103341241, LOC103341635, LOC103341845, LOC103341945, LOC103342180, LOC103342316, LOC103342584, LOC103342831, LOC103342895, LOC103342960, LOC103343066, LOC103343348,
LOC103343359, LOC103343459, LOC103343496, LOC103343605, LOC103343643, LOC103343663, LOC103343792, LOC103343824, LOC103343966, LOC103343967, LOC103344185, LOC103344287, LOC107880072, LOC107880296, LOC107880316, LOC107880326, LOC107880490, LOC107880777, LOC107880973, LOC107881002, LOC107881115, LOC107881134, LOC107881135, LOC107881149, LOC107881318,
LOC107881335, LOC107881379, LOC107881420, LOC107881424, LOC107881465, LOC107881713, LOC107881926, LOC107881970, LOC107882008, LOC107882019, LOC107882047, TRNAD-GUC, TRNAL-AAG, TRNAV-UAC
